Organism: Pedobacter yonginensis. Proteins placed by automatic annotation (unreviewed entries).

Member: ribonucleoside-diphosphate reductase (EC 1.17.4.1). Genes: DHW03_12340 (A0A317EJQ5), DHW03_12335 (A0A317ELP8)
  a 2'-deoxyribonucleoside 5'-diphosphate + [thioredoxin]-disulfide + H2O = a ribonucleoside 5'-diphosphate + [thioredoxin]-dithiol [RHEA:23252]

Pathway: DNA replication (genetic information processing) in Pedobacter yonginensis.
